AGORA2 Streptomyces massiliensis AP10, a genome-scale metabolic model of Streptomyces massiliensis AP10: subsystems with one or two reactions

- 1-Hydroxy-2-naphthoate + 2 H+ + NADH + O2 -> 1,2-Naphthalenediol + CO2 + H2O + NAD+ in the cytosol. Salicylate hydroxylase (EC 1.14.13.1), encoded by Streptomyces_massiliensis_AP10.RAST.CDS.1935 or Streptomyces_massiliensis_AP10.RAST.CDS.13.
- H+ + NADH + O2 + Salicylic acid, o-Hydroxybenzoic acid -> Catechol + CO2 + H2O + NAD+ in the cytosol. salicylate,NADH:oxygen oxidoreductase (1-hydroxylating, decarboxylating) (EC 1.14.13.1), encoded by Streptomyces_massiliensis_AP10.RAST.CDS.13 or Streptomyces_massiliensis_AP10.RAST.CDS.1935.
Subsystem: Polycyclic aromatic hydrocarbon degradation

- Protocatechuate + O2 -> 3-Carboxy-cis,cis-muconate + 2 H+ in the cytosol. protocatechuate 3,4-dioxygenase (EC 1.13.11.3), encoded by Streptomyces_massiliensis_AP10.RAST.CDS.1373.
Subsystem: Benzoate degradation

- 3-hydroxypropanoyl-CoA(4-) <-> H2O + acryloyl-CoA(4-) in the cytosol. 3-Hydroxypropionyl-CoA hydro-lyase, encoded by Streptomyces_massiliensis_AP10.RAST.CDS.6431 or Streptomyces_massiliensis_AP10.RAST.CDS.4139 or Streptomyces_massiliensis_AP10.RAST.CDS.4469 or Streptomyces_massiliensis_AP10.RAST.CDS.5788 or Streptomyces_massiliensis_AP10.RAST.CDS.1546 or Streptomyces_massiliensis_AP10.RAST.CDS.4294.
Subsystem: Carbon fixation pathways in prokaryotes

- 8-Amino-7-oxononanoate + S-Adenosyl-L-methionine <-> S-Adenosyl-4-methylthio-2-oxobutanoate + 7,8-Diaminononanoate in the cytosol. adenosylmethionine-8-amino-7-oxononanoate transaminase (EC 2.6.1.62), encoded by Streptomyces_massiliensis_AP10.RAST.CDS.3560 or Streptomyces_massiliensis_AP10.RAST.CDS.5271.
- Holocarboxylase (biotin covalent bound to Lys residue of apoC) + ATP + Bicarbonate -> ADP + Carboxybiotin-carboxyl-carrier protein + H+ + phosphate in the cytosol. biotin-carboxyl-carrier-protein:carbon-dioxide ligase (ADP-forming), encoded by Streptomyces_massiliensis_AP10.RAST.CDS.6513 and Streptomyces_massiliensis_AP10.RAST.CDS.6513 and unknown genes.
Subsystem: Biotin metabolism

- L-Arabinonate <-> 2-Dehydro-3-deoxy-L-pentonate + H2O in the cytosol. L-Arabinonate hydro-lyase (EC 4.2.1.25), encoded by Streptomyces_massiliensis_AP10.RAST.CDS.1208.
- 5-Dehydro-4-deoxy-D-glucarate + H+ -> 2,5-Dioxopentanoate + CO2 + H2O in the cytosol. 5-Dehydro-4-deoxy-D-glucarate hydro-lyase (decarboxylating), irreversible, encoded by Streptomyces_massiliensis_AP10.RAST.CDS.4343 or Streptomyces_massiliensis_AP10.RAST.CDS.2778.
Subsystem: Ascorbate and aldarate metabolism

- Benzamide + H2O -> benzoate + Ammonium in the cytosol. Acylamide aminohydrolase (EC 3.5.1.4), encoded by Streptomyces_massiliensis_AP10.RAST.CDS.435 or Streptomyces_massiliensis_AP10.RAST.CDS.3558.
Subsystem: Aminobenzoate degradation

- Dimethylallyl diphosphate + Isopentenyl diphosphate -> Geranyl diphosphate + Diphosphate in the cytosol. Dimethylallyltranstransferase (EC 2.5.1.1), encoded by unknown genes and (Streptomyces_massiliensis_AP10.RAST.CDS.6773 or Streptomyces_massiliensis_AP10.RAST.CDS.1749) and unknown gene.
- Geranyl diphosphate + Isopentenyl diphosphate -> Farnesyl diphosphate + Diphosphate in the cytosol. Geranyltranstransferase (EC 2.5.1.10), encoded by unknown genes and (Streptomyces_massiliensis_AP10.RAST.CDS.1749 or Streptomyces_massiliensis_AP10.RAST.CDS.6773) and unknown gene.
Subsystem: Cholesterol metabolism

- NG,NG-Dimethyl-L-arginine + H2O <-> L-citrulline + Dimethylamine in the cytosol. NG,NG-Dimethyl-L-arginine dimethylamidohydrolase (EC 3.5.3.18), encoded by Streptomyces_massiliensis_AP10.RAST.CDS.5681.
Subsystem: Others

- dTTP + D-Glucose 1-phosphate + H+ -> dTDP-glucose(2-) + Diphosphate in the cytosol. Glucose-1-Phosphate Thymidylyltransferase (EC 2.7.7.24), encoded by Streptomyces_massiliensis_AP10.RAST.CDS.2928 or Streptomyces_massiliensis_AP10.RAST.CDS.6611 or Streptomyces_massiliensis_AP10.RAST.CDS.6025.
- dTDP-glucose(2-) -> dTDP-4-dehydro-6-deoxy-alpha-D-glucose(2-) + H2O in the cytosol. DTDPglucose 4, 6-Dehydratase (EC 4.2.1.46), encoded by Streptomyces_massiliensis_AP10.RAST.CDS.6024 or Streptomyces_massiliensis_AP10.RAST.CDS.2206 or Streptomyces_massiliensis_AP10.RAST.CDS.2934.
Subsystem: Nucleotide sugar metabolism

- L-Glutamyl-tRNA(Glu) + H+ + NADPH -> L-Glutamate 1-semialdehyde + NADP+ + tRNA (Glu) in the cytosol. glutamyl-tRNA reductase (EC 1.2.1.70), encoded by Streptomyces_massiliensis_AP10.RAST.CDS.7081.
- ATP + L-glutamate + tRNA (Glu) -> AMP + L-Glutamyl-tRNA(Glu) + Diphosphate in the cytosol. Glutamyl-tRNA synthetase (EC 6.1.1.17), encoded by Streptomyces_massiliensis_AP10.RAST.CDS.483.
Subsystem: tRNA Charging

- D-Glycero-D-manno-heptose 1,7-bisphosphate + H2O -> D-Glycero-D-manno-heptose 1-phosphate + phosphate in the cytosol. D-glycero-D-manno-heptose 1,7-bisphosphate phosphatase (EC 3.1.3.82, 3.1.3.83), encoded by Streptomyces_massiliensis_AP10.RAST.CDS.6378.
Subsystem: Lipopolysaccharide biosynthesis

- GTP + H2O -> 7,8-dihydroneopterin 3-triphosphate(4-) + Formate + H+ in the cytosol. GTP Cyclohydrolase I (EC 3.5.4.16), encoded by Streptomyces_massiliensis_AP10.RAST.CDS.3051.
Subsystem: Tetrahydrobiopterin metabolism

- CO2 + H2O <-> H+ + Bicarbonate in the cytosol. Carboxylic Acid Dissociation (EC 4.2.1.1), encoded by Streptomyces_massiliensis_AP10.RAST.CDS.1000 or Streptomyces_massiliensis_AP10.RAST.CDS.3778 or Streptomyces_massiliensis_AP10.RAST.CDS.5049.
Subsystem: Miscellaneous

- H2O + Isochorismate -> 2,3-Dihydro-2,3-dihydroxybenzoate + Pyruvate in the cytosol. isochorismatase (EC 3.3.2.1), encoded by Streptomyces_massiliensis_AP10.RAST.CDS.3519 or Streptomyces_massiliensis_AP10.RAST.CDS.1425.
Subsystem: Biosynthesis of siderophore group nonribosomal peptides

- Isopentenyl diphosphate <-> Dimethylallyl diphosphate in the cytosol. Isopentenyl-Diphosphate D-Isomerase (EC 5.3.3.2), encoded by Streptomyces_massiliensis_AP10.RAST.CDS.4161.
Subsystem: Squalene and cholesterol synthesis

- NADH + 2 Nitric oxide + 2 O2 -> H+ + NAD+ + 2 Nitrate in the cytosol. nitric oxide dioxygenase (EC 1.14.12.17), encoded by Streptomyces_massiliensis_AP10.RAST.CDS.3279.
- NADPH + 2 Nitric oxide + 2 O2 -> H+ + NADP+ + 2 Nitrate in the cytosol. nitric oxide dioxygenase (EC 1.14.12.17), encoded by Streptomyces_massiliensis_AP10.RAST.CDS.3279.
Subsystem: Nitrogen metabolism